Pathway: Glycerolipid metabolism - Leptospira kobayashii
KEGG pathway lkb00561
Organism: Leptospira kobayashii (Prokaryotes > Bacteria > Spirochaetota > Leptospira)
The steps and any description are KEGG's general ones. This genome's genes are matched to them by orthology.
Class: Metabolism > Lipid metabolism

Acylglycerol degradation (module M00098, partly present):
1) Triacylglycerol => 1,2-Diacyl-sn-glycerol. Triacylglycerol + H2O <=> 1,2-Diacyl-sn-glycerol + Fatty acid (R02250, EC 3.1.1.3). Catalysed by triacylglycerol lipase: LPTSP3_g26650, LPTSP3_g27840, LPTSP3_g27850.
2) 1,2-Diacyl-sn-glycerol => 1-Acylglycerol. 1,2-Diacyl-sn-glycerol + H2O <=> 1-Acylglycerol + Fatty acid (R02687, EC 3.1.1.3). Catalysed by triacylglycerol lipase: LPTSP3_g26650, LPTSP3_g27840, LPTSP3_g27850.
3) 1-Acylglycerol => Glycerol. Reaction R01351. No gene is listed for this step.

Further reactions:
1-Acyl-sn-glycerol 3-phosphate => Phosphatidate. Phosphatidate + CoA <=> 1-Acyl-sn-glycerol 3-phosphate + Acyl-CoA (R02241, EC 2.3.1.51). Catalysed by 1-acyl-sn-glycerol-3-phosphate acyltransferase: LPTSP3_g04170, plsC_1 (LPTSP3_g23270), plsC_2 (LPTSP3_g33410).
Glycerol => sn-Glycerol 3-phosphate. ATP + Glycerol <=> ADP + sn-Glycerol 3-phosphate (R00847, EC 2.7.1.30). Catalysed by glycerol kinase: glpK (LPTSP3_g12650).
Acyl phosphate + sn-Glycerol 3-phosphate => 1-Acyl-sn-glycerol 3-phosphate. Acyl phosphate + sn-Glycerol 3-phosphate <=> 1-Acyl-sn-glycerol 3-phosphate + Orthophosphate (R12241, EC 2.3.1.275). Catalysed by acyl phosphate:glycerol-3-phosphate acyltransferase: plsY (LPTSP3_g13610).
Digalactosyl-diacylglycerol => 1,2-Diacyl-3-beta-D-galactosyl-sn-glycerol. Digalactosyl-diacylglycerol + H2O <=> 1,2-Diacyl-3-beta-D-galactosyl-sn-glycerol + D-Galactose (R04470, EC 3.2.1.22). Catalysed by alpha-galactosidase: LPTSP3_g27880.
D-Glyceraldehyde <=> D-Glycerate. D-Glyceraldehyde + NAD+ + H2O <=> D-Glycerate + NADH + H+ (R01752, EC 1.2.1.3). Catalysed by aldehyde dehydrogenase (NAD+): putA (LPTSP3_g05190).
Glycerol <=> D-Glyceraldehyde. Glycerol + NADP+ <=> D-Glyceraldehyde + NADPH + H+ (R01041, EC 1.1.1.2). Catalysed by alcohol dehydrogenase (NADP+): LPTSP3_g15660.
Acyl-[acyl-carrier protein] => Acyl phosphate. Acyl-[acyl-carrier protein] + Orthophosphate <=> Acyl phosphate + Acyl-carrier protein (R12240, EC 2.3.1.274). Catalysed by phosphate acyltransferase: plsX (LPTSP3_g08200).
